A KEGG organism pathway
Organism: Orbus wheelerorum (Prokaryotes > Bacteria > other Gammaproteobacteria > Orbus)
The steps and any description are KEGG's general ones. This genome's genes are matched to them by orthology.

[Reactions]
* 5-Aminopentanoate <=> 5-Oxopentanoate. 5-Aminopentanoate + 2-Oxoglutarate <=> 5-Oxopentanoate + L-Glutamate (R02274, EC 2.6.1.48). Catalysed by 4-aminobutyrate aminotransferase / (S)-3-amino-2-methylpropionate transaminase / 5-aminovalerate transaminase: RHO14_04615.
* 5-Oxopentanoate <=> Glutarate. 5-Oxopentanoate + NAD+ + H2O <=> Glutarate + NADH + H+ (R02401, EC 1.2.1.20). Catalysed by succinate-semialdehyde dehydrogenase / glutarate-semialdehyde dehydrogenase: RHO14_05530.
* Acetoacetyl-CoA => Acetyl-CoA. 2 Acetyl-CoA <=> CoA + Acetoacetyl-CoA (R00238, EC 2.3.1.9). Catalysed by acetyl-CoA C-acetyltransferase: RHO14_08180.
* L-Lysine <=> D-Lysine (R00460, EC 5.1.1.10). Catalysed by amino-acid racemase: RHO14_05790.
* Enzyme N6-(dihydrolipoyl)lysine => Enzyme N6-(lipoyl)lysine. Enzyme N6-(dihydrolipoyl)lysine + NAD+ <=> Enzyme N6-(lipoyl)lysine + NADH + H+ (R07618, EC 1.8.1.4). Catalysed by dihydrolipoyl dehydrogenase: lpdA (RHO14_09650).
* Cadaverine => 5-Aminopentanal. Cadaverine + 2-Oxoglutarate <=> 5-Aminopentanal + L-Glutamate (R12214, EC 2.6.1.82). Catalysed by putrescine aminotransferase: ygjG (RHO14_07245).
* Acetoacetate + Butanoyl-CoA => Acetoacetyl-CoA. Butanoyl-CoA + Acetoacetate <=> Butanoic acid + Acetoacetyl-CoA (R01365, EC 2.8.3.9). Catalysed by acetate CoA/acetoacetate CoA-transferase alpha subunit: RHO14_08175; acetate CoA/acetoacetate CoA-transferase beta subunit: RHO14_08170.

This pathway is Lysine degradation - Orbus wheelerorum.
KEGG pathway owh00310
Class: Metabolism > Amino acid metabolism
